Aknad1
Organism: Rattus norvegicus (translated from human by orthology)
Identifier: F7FFB7

Regulation collected from pathway and interaction resources:
1. A0A0G2JSI8 regulates transcription of Aknad1 [HTRIdb; PMID 20610535]